Organism: Musa acuminata
Source: MapMan bin assignment (PLAZA 5.0)

Genes assigned to this bin (2):
- Ma04_g24610
- Ma05_g08900

MapMan bin: Vesicle trafficking > post-Golgi trafficking > vesicle tethering > Golgin-mediated tethering > golgin (GC5/TMF)
Identifier: 22.3.4.10.6
Parent bin: Vesicle trafficking > post-Golgi trafficking > vesicle tethering > Golgin-mediated tethering
